One subsystem of EMBL GEMs Candidimonas bauzanensis CGMCC 1 10190, a genome-scale metabolic model of Candidimonas bauzanensis CGMCC 1 10190: 3 reactions and 4 genes.
The model file names no subsystems; reactions are grouped by the subsystem or pathway that their identifiers have in BiGG, VMH, KEGG or MetaCyc, so a group may be only a fragment of its pathway.

1. Glycerate kinase, EC 2.7.1.31
   ATP + (R)-Glycerate => 3-Phospho-D-glycerate + ADP + H+  (cytosol)
   Genes: WP_073103221.1

2. Glycolate dehydrogenase (NAD), EC 1.1.1.79
   Glyoxylate + H+ + NADH => Glycolate + NAD+  (cytosol)
   Genes: WP_073103411.1 or WP_073107541.1 or WP_084135734.1

3. Glycolate dehydrogenase (NADP), EC 1.1.1.79
   Glyoxylate + H+ + NADPH => Glycolate + NADP+  (cytosol)
   Genes: WP_073103411.1 or WP_073107541.1

Subsystem: Glyoxylate Metabolism